# RNA processing > ribonuclease activities > RNase P ribonuclease activities > RNA-dependent RNase P complex

Organism: Chondrus crispus
Source: MapMan bin assignment (Mercator4 X4, Ensembl Plants 39)

RNA processing > ribonuclease activities > RNase P ribonuclease activities > RNA-dependent RNase P complex > POP1 component (1):
CHC_T00004922001

RNA processing > ribonuclease activities > RNase P ribonuclease activities > RNA-dependent RNase P complex > RPP30/POP2 component (1):
CHC_T00004542001

RNA processing > ribonuclease activities > RNase P ribonuclease activities > RNA-dependent RNase P complex > RPP29/POP4 component (1):
- CHC_T00002241001 (hypothetical protein)

Identifier: 16.5.1.2
Parent bin: RNA processing > ribonuclease activities > RNase P ribonuclease activities
Child terms with annotated genes: RNA processing > ribonuclease activities > RNase P ribonuclease activities > RNA-dependent RNase P complex > POP1 component (1); RNA processing > ribonuclease activities > RNase P ribonuclease activities > RNA-dependent RNase P complex > RPP30/POP2 component (1); RNA processing > ribonuclease activities > RNase P ribonuclease activities > RNA-dependent RNase P complex > RPP29/POP4 component (1)
